Glycosylphosphatidylinositol-anchor biosynthesis in Saccharopolyspora dendranthemae

Class: Glycolipid biosynthesis. Proteins placed by automatic annotation (unreviewed entries).

Other members. Genes: FHU35_1349 (A0A561U4Q7)
